Tryptophan metabolism in Lachnospiraceae nov ERR2221181
Subsystem of AGORA2 Lachnospiraceae nov ERR2221181, a genome-scale metabolic model of Lachnospiraceae nov ERR2221181, version 2.01. It holds 9 reactions and 8 genes.
Reactions are grouped by the subsystem they have in other AGORA2 strains.

- 2 Acetyl-CoA ⇌ Acetoacetyl-CoA + CoA in the cytoplasm. Acetyl Coenzyme A C-Acetyltransferase (EC 2.3.1.9), encoded by ERR2221181.contigs.RAST.CDS.103 or ERR2221181.contigs.RAST.CDS.103. Rhea 21039; KEGG R00238; MetaNetX MNXR95194.
- chorismate + L-glutamine → anthranilate + L-glutamate + H+ + Pyruvate in the cytoplasm. anthranilate synthase (EC 4.1.3.27), encoded by ERR2221181.contigs.RAST.CDS.2666 and ERR2221181.contigs.RAST.CDS.2667. MetaNetX MNXR32743.
- anthranilate + 5-Phospho-alpha-D-ribose 1-diphosphate → Diphosphate + N-(5-Phospho-D-ribosyl)anthranilate in the cytoplasm. anthranilate phosphoribosyltransferase (EC 2.4.2.18), encoded by ERR2221181.contigs.RAST.CDS.2815. MetaNetX MNXR68365.
- N-(5-Phospho-D-ribosyl)anthranilate ⇌ 1-(2-Carboxyphenylamino)-1-deoxy-D-ribulose 5-phosphate in the cytoplasm. phosphoribosylanthranilate isomerase (EC 5.3.1.24), encoded by ERR2221181.contigs.RAST.CDS.2669. MetaNetX MNXR4422.
- 1-(2-Carboxyphenylamino)-1-deoxy-D-ribulose 5-phosphate + H+ → C-(3-Indolyl)-glycerol 3-phosphate + CO2 + H2O in the cytoplasm. indole-3-glycerol-phosphate synthase (EC 4.1.1.48), encoded by ERR2221181.contigs.RAST.CDS.2668. MetaNetX MNXR3091.
- C-(3-Indolyl)-glycerol 3-phosphate + L-serine → Glyceraldehyde 3-phosphate + H2O + L-tryptophan in the cytoplasm. tryptophan synthase (indoleglycerol phosphate) (EC 4.2.1.20), encoded by ERR2221181.contigs.RAST.CDS.2670 and ERR2221181.contigs.RAST.CDS.2671. MetaNetX MNXR7565.
- C-(3-Indolyl)-glycerol 3-phosphate ⇌ Glyceraldehyde 3-phosphate + Indole in the cytoplasm. (1S,2R)-1-C-(indol-3-yl)glycerol 3-phosphate (EC 4.2.1.20), encoded by ERR2221181.contigs.RAST.CDS.2671 and ERR2221181.contigs.RAST.CDS.2670. MetaNetX MNXR9546.
- Indole + L-serine → H2O + L-tryptophan in the cytoplasm. tryptophan synthase (indole) (EC 4.2.1.122, 4.2.1.20), encoded by ERR2221181.contigs.RAST.CDS.2670 and ERR2221181.contigs.RAST.CDS.2671.
- chorismate + Ammonium → anthranilate + H2O + H+ + Pyruvate in the cytoplasm. anthranilate synthase 2 (EC 4.1.3.27), encoded by ERR2221181.contigs.RAST.CDS.2666 and ERR2221181.contigs.RAST.CDS.2667. MetaNetX MNXR81688.

Genes: ERR2221181.contigs.RAST.CDS.103, ERR2221181.contigs.RAST.CDS.2815, ERR2221181.contigs.RAST.CDS.2666, ERR2221181.contigs.RAST.CDS.2667, ERR2221181.contigs.RAST.CDS.2668, ERR2221181.contigs.RAST.CDS.2669, ERR2221181.contigs.RAST.CDS.2670, ERR2221181.contigs.RAST.CDS.2671